DTDP-L-rhamnose biosynthesis in Marinobacter algicola DG893

Class: Carbohydrate biosynthesis. Proteins placed by automatic annotation (unreviewed entries).

Member: dTDP-4-dehydrorhamnose reductase (EC 1.1.1.133). Genes: MDG893_12238 (A6F3S8)
  dTDP-beta-L-rhamnose + NADP(+) = dTDP-4-dehydro-beta-L-rhamnose + NADPH + H(+) [RHEA:21796]
